MapMan bin: External stimuli response > virus > virus infection
Species: Oryza sativa ssp. japonica
Database: MapMan bin assignment (PLAZA 5.0)
Identifier: 26.11.3
Parent bin: External stimuli response > virus
Child terms with annotated genes: External stimuli response > virus > virus infection > resistance factor (BTR1) (1)

External stimuli response > virus > virus infection > resistance factor (BTR1) (1):
LOC4331186
